Riboflavin biosynthesis in Lentinula edodes

Class: Cofactor biosynthesis. Proteins placed by automatic annotation (unreviewed entries).

Sub-pathway: 2-hydroxy-3-oxobutyl phosphate from D-ribulose 5-phosphate
Step 1 of 1: 3,4-dihydroxy-2-butanone-4-phosphate synthase (EC 4.1.99.12). Genes: LENED_003113 (A0A1Q3E2Q4)
  D-ribulose 5-phosphate = (2S)-2-hydroxy-3-oxobutyl phosphate + formate + H(+) [RHEA:18457]

Sub-pathway: riboflavin from 2-hydroxy-3-oxobutyl phosphate and 5-amino-6-(D-ribitylamino)uracil
Step 1 of 2: 6,7-dimethyl-8-ribityllumazine synthase (EC 2.5.1.78). Genes: LENED_001753 (A0A1Q3DZB7)
  (2S)-2-hydroxy-3-oxobutyl phosphate + 5-amino-6-(D-ribitylamino)uracil = 6,7-dimethyl-8-(1-D-ribityl)lumazine + phosphate + 2 H2O + H(+) [RHEA:26152]
